Polycomb repressive complex - Eumetopias jubatus (Steller sea lion)
KEGG pathway eju03083
Organism: Eumetopias jubatus (Steller sea lion) (Eukaryotes > Animals > Mammals > Carnivora)
Projected from a reference pathway through KEGG orthologs, so not all of it need apply to this organism.
Class: Genetic Information Processing > Chromosome

Genes
  SKP1 (114209510): S-phase kinase-associated protein 1 [K03094]
  CSNK2B (114222207): casein kinase II subunit beta [K03115]
  MAX (114219260): Max protein [K04453]
  EP300 (114218518): histone acetyltransferase p300 [K04498; EC 2.3.1.48]
  CREBBP (114219895): CREB-binding protein isoform X1 [K04498; EC 2.3.1.48]
  TFDP1 (114196612): transcription factor Dp-1 isoform X1 [K04683]
  HDAC2 (114209980): histone deacetylase 2 isoform X1 [K06067; EC 3.5.1.98]
  HDAC1 (114216997): histone deacetylase 1 [K06067; EC 3.5.1.98]
  UBE2D3 (114199334): ubiquitin-conjugating enzyme E2 D3 [K06689; EC 2.3.2.23]
  UBE2D2 (114209488): ubiquitin-conjugating enzyme E2 D2 [K06689; EC 2.3.2.23]
  UBE2D1 (114224774): ubiquitin-conjugating enzyme E2 D1 isoform X1 [K06689; EC 2.3.2.23]
  114218557: LOW QUALITY PROTEIN: ubiquitin carboxyl-terminal hydrolase BAP1-like [K08588; EC 3.4.19.12]
  BAP1 (114225109): ubiquitin carboxyl-terminal hydrolase BAP1 isoform X1 [K08588; EC 3.4.19.12]
  YY1 (114205913): transcription factor YY [K09201]
  E2F6 (114205989): transcription factor E2F6 [K09390]
  FOXK1 (114197444): forkhead box protein K [K09404]
  FOXK2 (114216085): forkhead box protein K [K09404]
  OGT (114202321): UDP-N-acetylglucosamine--peptide N-acetylglucosaminyltransferase 110 kDa subunit isoform X1 [K09667; EC 2.4.1.255]
  KDM2B (114219056): lysine-specific demethylase 2B isoform X1 [K10276; EC 1.14.11.27]
  KDM2A (114220547): lysine-specific demethylase 2A [K10276; EC 1.14.11.27]
  RING1 (114222257): E3 ubiquitin-protein ligase RING1 [K10695; EC 2.3.2.27]
  RNF2 (114222838): E3 ubiquitin-protein ligase RING2 isoform X1 [K10695; EC 2.3.2.27]
  RBBP4 (114217040): histone-binding protein RBBP4 [K10752]
  EZH2 (114211667): histone-lysine N-methyltransferase EZH2 isoform X1 [K11430; EC 2.1.1.356]
  CBX4 (114216230): E3 SUMO-protein ligase CBX4 [K11452; EC 2.3.2.-]
  CBX6 (114218403): chromobox protein 6 [K11453]
  CBX7 (114218391): chromobox protein 7 [K11454]
  CBX8 (114216231): chromobox protein 8 [K11455]
  PHC1 (114221632): polyhomeotic-like protein 1 [K11456]
  PHC2 (114217016): polyhomeotic-like protein 2 [K11457]
  PHC3 (114206928): polyhomeotic-like protein 3 [K11458]
  BMI1 (114217320): polycomb group RING finger protein 4 [K11459]
  PCGF2 (114198380): polycomb group RING finger protein 2 [K11460]
  SCMH1 (114224248): polycomb protein SCMH1 [K11461]
  EED (114226608): polycomb protein EED [K11462]
  SUZ12 (114213807): polycomb protein SUZ12 [K11463]
  114203031: sex comb on midleg-like protein 1 isoform X1 [K11464]
  SCML1 (114203036): sex comb on midleg-like protein 1 isoform X1 [K11464]
  SCML2 (114223627): sex comb on midleg-like protein 2 [K11465]
  PHF1 (114222203): PHD finger protein 1 [K11467]
  YAF2 (114224117): YY1-associated factor 2 [K11468]
  RYBP (114207690): RING1 and YY1-binding protein [K11469]
  PCGF6 (114205462): polycomb group RING finger protein 6 [K11470]
  ASXL3 (114204986): additional sex combs-like protein [K11471]
  ASXL2 (114205823): additional sex combs-like protein [K11471]
  ASXL1 (114220797): additional sex combs-like protein [K11471]
  JARID2 (114212474): protein Jumonji [K11478]
  AURKB (114225257): aurora kinase B isoform X1 [K11479; EC 2.7.11.1]
  MTF2 (114196847): metal regulatory transcription factor 2 [K11485]
  PHF19 (114212809): PHD finger protein 19 [K11486]
  PCGF1 (114218966): polycomb group RING finger protein 1 [K11487]
  PCGF3 (114196752): polycomb group RING finger protein 3 [K11488]
  PCGF5 (114205320): polycomb group RING finger protein 5 [K11489]
  CBX3 (114221165): chromobox protein homolog 3 isoform X1 [K11586]
  RBBP7 (114200446): histone-binding protein RBBP7 [K11659]
  DCAF7 (114196707): DDB1- and CUL4-associated factor 7 [K11805]
  USP7 (114219854): ubiquitin carboxyl-terminal hydrolase 7 isoform X1 [K11838; EC 3.4.19.12]
  USP45 (114210003): ubiquitin carboxyl-terminal hydrolase 45 isoform X1 [K11844; EC 3.4.19.12]
  USP16 (114218711): ubiquitin carboxyl-terminal hydrolase 16 isoform X1 [K11844; EC 3.4.19.12]
  TEX10 (114213493): pre-rRNA-processing protein IPI1 [K14827]
  WDR5 (114201010): COMPASS component SWD3 [K14963]
  WDR5B (114214843): COMPASS component SWD3 [K14963]
  HCFC1 (114201586): host cell factor 1 isoform X1 [K14966]
  EZH1 (114201361): histone-lysine N-methyltransferase EZH1 isoform X1 [K17451; EC 2.1.1.356]
  AEBP2 (114200909): zinc finger protein AEBP2 [K17452]
  AUTS2 (114214342): autism susceptibility gene 2 protein [K23214]
  114214403: autism susceptibility gene 2 protein [K23214]
  BCOR (114216767): bcl-6 corepressor [K23215]
  MGA (114201660): MAX gene-associated protein [K23399]
  BCORL1 (114223759): BCL-6 corepressor-like protein 1 [K26199]
  FBRS (114214372): fibrosin-1 [K26253]
  EPOP (114198385): elongin BC and Polycomb repressive complex 2-associated protein [K26259]
  LCOR (114205239): ligand-dependent corepressor [K26260]
  SFMBT2 (114217695): scm-like with four MBT domains protein [K26269]
  SFMBT1 (114225085): scm-like with four MBT domains protein [K26269]
  MBD6 (114214919): methyl-CpG-binding domain protein 6 [K26585]
